MapMan bin: RNA biosynthesis > RNA polymerase II-dependent transcription > transcription co-activation > MEDIATOR complex > other components
Species: Triticum aestivum
Database: MapMan bin assignment (PLAZA 5.0)
Identifier: 15.3.4.4.5
Parent bin: RNA biosynthesis > RNA polymerase II-dependent transcription > transcription co-activation > MEDIATOR complex
Child terms with annotated genes: RNA biosynthesis > RNA polymerase II-dependent transcription > transcription co-activation > MEDIATOR complex > other components > component MED25 (3); RNA biosynthesis > RNA polymerase II-dependent transcription > transcription co-activation > MEDIATOR complex > other components > component MED26 (6); RNA biosynthesis > RNA polymerase II-dependent transcription > transcription co-activation > MEDIATOR complex > other components > component MED34 (3)

RNA biosynthesis > RNA polymerase II-dependent transcription > transcription co-activation > MEDIATOR complex > other components > component MED25 (3):
LOC100682446, LOC123121169, LOC123103466

RNA biosynthesis > RNA polymerase II-dependent transcription > transcription co-activation > MEDIATOR complex > other components > component MED26 (6):
LOC123044004 LOC123051885 LOC123055785 LOC123132933 LOC123182023 LOC123187763

RNA biosynthesis > RNA polymerase II-dependent transcription > transcription co-activation > MEDIATOR complex > other components > component MED34 (3):
- LOC123086299 (ATP-dependent DNA helicase Q-like 2)
- LOC123091731 (ATP-dependent DNA helicase Q-like 2)
- LOC123096715 (ATP-dependent DNA helicase Q-like 2)
